Organism: Desulfuromonas thiophila. Proteins placed by automatic annotation (unreviewed entries).

Sub-pathway: chorismate from D-erythrose 4-phosphate and phosphoenolpyruvate
Step 1 of 7: 3-deoxy-7-phosphoheptulonate synthase (EC 2.5.1.54). Genes: SAMN05661003_10626 (A0A1G7BG07)
  D-erythrose 4-phosphate + phosphoenolpyruvate + H2O = 7-phospho-2-dehydro-3-deoxy-D-arabino-heptonate + phosphate [RHEA:14717]
Step 2 of 7: 3-dehydroquinate synthase (EC 4.2.3.4). Genes: aroB (SAMN05661003_104186, A0A1G7AT19)
  7-phospho-2-dehydro-3-deoxy-D-arabino-heptonate = 3-dehydroquinate + phosphate [RHEA:21968]
Step 3 of 7: 3-dehydroquinate dehydratase (EC 4.2.1.10). Genes: aroQ (SAMN05661003_104183, A0A1G7ATA4)
  3-dehydroquinate = 3-dehydroshikimate + H2O [RHEA:21096]
Step 4 of 7: shikimate dehydrogenase (NADP(+)) (EC 1.1.1.25). Genes: aroE (SAMN05661003_104201, A0A1G7ATY1)
  shikimate + NADP(+) = 3-dehydroshikimate + NADPH + H(+) [RHEA:17737]
Step 5 of 7: shikimate kinase (EC 2.7.1.71). Genes: aroK (SAMN05661003_103258, A0A1G7A642), aroK (SAMN05661003_104187, A0A1G7ASM0)
  shikimate + ATP = 3-phosphoshikimate + ADP + H(+) [RHEA:13121]
Step 6 of 7: 3-phosphoshikimate 1-carboxyvinyltransferase (EC 2.5.1.19). Genes: aroA (SAMN05661003_11152, A0A1G7CYW0)
  3-phosphoshikimate + phosphoenolpyruvate = 5-O-(1-carboxyvinyl)-3-phosphoshikimate + phosphate [RHEA:21256]
Step 7 of 7: chorismate synthase (EC 4.2.3.5). Genes: aroC (SAMN05661003_12229, A0A1G7EQ69)
  5-O-(1-carboxyvinyl)-3-phosphoshikimate = chorismate + phosphate [RHEA:21020]

Pathway: chorismate biosynthesis (metabolic intermediate biosynthesis) in Desulfuromonas thiophila.
